DNA > unspecified;RNA
Chlamydomonas reinhardtii, MapMan bin assignment (MapMan 3, JGI v5.5)

Parent bin: DNA
Child terms with annotated genes: DNA > unspecified;RNA > processing (5); DNA > unspecified;RNA > regulation of transcription (3)

DNA > unspecified;RNA > processing (5):
CHLRE_03g152100v5 CHLRE_06g280050v5 CHLRE_06g284500v5 CHLRE_12g496450v5 CHLRE_16g679900v5

DNA > unspecified;RNA > regulation of transcription (3):
- CHLRE_03g169800v5 (uncharacterized protein)
- CHLRE_13g570150v5 (uncharacterized protein)
- CHLRE_16g652900v5 (uncharacterized protein)
